UDP-N-acetyl-alpha-D-glucosamine biosynthesis in Plasmodium yoelii yoelii

Class: Nucleotide-sugar biosynthesis. Proteins placed by automatic annotation (unreviewed entries).

Sub-pathway: N-acetyl-alpha-D-glucosamine 1-phosphate from alpha-D-glucosamine 6-phosphate (route I)
Step 2 of 2: phosphoacetylglucosamine mutase (EC 5.4.2.3). Genes: PY02130 (Q7RMP8)
  N-acetyl-alpha-D-glucosamine 1-phosphate = N-acetyl-D-glucosamine 6-phosphate [RHEA:23804]
